Pathway: Novobiocin biosynthesis - Leuconostoc suionicum
KEGG pathway lsu00401
Organism: Leuconostoc suionicum (Prokaryotes > Bacteria > Bacilli > Leuconostoc)
Projected from a reference pathway through KEGG orthologs, so not all of it need apply to this organism.
Class: Metabolism > Biosynthesis of other secondary metabolites

Reactions:
- L-Tyrosine <=> 3-(4-Hydroxyphenyl)pyruvate. L-Tyrosine + 2-Oxoglutarate <=> 3-(4-Hydroxyphenyl)pyruvate + L-Glutamate (R00734, EC 2.6.1.9). Catalysed by histidinol-phosphate aminotransferase: A6B45_07350.
- Prephenate => 3-(4-Hydroxyphenyl)pyruvate. Prephenate + NAD+ <=> 3-(4-Hydroxyphenyl)pyruvate + CO2 + NADH + H+ (R01728, EC 1.3.1.12). Catalysed by prephenate dehydrogenase: A6B45_05535.
